gentiodelphin biosynthesis

Organism: Zea mays NC358
Source: MaizeGDB_E2P2_NC358 E2P2 pathway table (computationally predicted pathway/genome database)

Steps:
1. delphinidin-3-O-β-D-glucoside + UDP-D-glucose => delphinidin-3,5-diglucoside + UDP (EC 2.4.1.-; RXN-8228)
   enzyme: enzyme, encoded by Zm00037ab198610
2. delphinidin-3,5-diglucoside + (E)-caffeoyl-CoA => delphinidin 3-O-glucosyl-5-O-caffeoylglucoside + coenzyme A (EC 2.3.1.153; RXN-8233)
   enzyme: anthocyanin 5-(6'''-hydroxycinnamoyltransferase), encoded by Zm00037ab194050
3. delphinidin 3-O-glucosyl-5-O-caffeoylglucoside + UDP-D-glucose => delphinidin 3-O-glucosyl-5-O-caffeoylglucoside-3'-O-glucoside + UDP (EC 2.4.1.-; RXN-8234)
   no enzyme is linked to this step in the database
4. delphinidin-3,5-diglucoside + UDP-D-glucose => delphinidin 3,5,3'-triglucoside + UDP (EC 2.4.1.238; RXN-8231)
   no enzyme is linked to this step in the database
   follows step 1
5. delphinidin 3,5,3'-triglucoside + (E)-caffeoyl-CoA => delphinidin 3-O-glucosyl-5-O-caffeoylglucoside-3'-O-glucoside + coenzyme A (EC 2.3.1.-; RXN-8232)
   no enzyme is linked to this step in the database
6. delphinidin 3-O-glucosyl-5-O-caffeoylglucoside-3'-O-glucoside + (E)-caffeoyl-CoA => gentiodelphin + coenzyme A (EC 2.3.1.-; RXN-8235)
   no enzyme is linked to this step in the database
   follows step 3

Genes (2): Zm00037ab198610, Zm00037ab194050

Identifier: PWY-5307
Pathway class: Anthocyanin Biosynthesis
Linked pathways: delphinidin-3-O-β-D-glucoside -> anthocyanin biosynthesis (delphinidin 3-O-glucoside)
Expected taxonomic range: Magnoliophyta
Evidence in the reference record: computational

Summary (from the reference record of this pathway):
General background: Gentiodelphin, i.e. delphinidin 3-O-glucosyl-5-O-caffeoylglucoside-3'-O-caffeoylglucoside found in the genus Gentiana is a unusual stable anthocyanin conferring deep blue flower colors to this species. The stability of this compound has been proposed as an effect of the intramolecular stacking of acyl residues attached to the opposite sides of the A and B-ring sandwiching the corresponding anthocyanidin. The anthocyanidins are self-assembled into chiral supramolecular complexes that have been proposed to contribute to biological functions such as UV protection and specific color variations to attract insects for pollination [PMID 16385618]. Research on mono-deacyl derivatives of gentiodelphin, i.e. albireodelphin (acetylated in the A-ring 5-O-glucoside) and mono-deacylgentiodelphin (acytelated in the B-ring 3'-O-glucoside) revealed that the positioning of the caffeoyl residues is vital to stability and coloration of the anthocyanidin. The caffeoyl residue attached to the 3'-O-glucoside of the B-ring contributed more stability through intramolecular stacking and more color development to gentiodelphin than the caffeoyl residue on the A-ring [PMID 10846752]. About the pathway: The first committed step in the gentiodelphin biosynthesis is the 5-O-glucosylation of delphinidin 3-O-glucoside. The enzyme has been characterized from Perilla frutescens [PMID 10066805] but the activity of the anthocyanin 5-O-glucosyltransferase (5-GT) has also been reported (unpublished results) in crude extracts of Gentiana triflora [PMID 9363752]. The next steps that further decorate delphinidin 3,5-glucoside with caffeic acid and glucose are proposed to constitute a metabolic grid in the biosynthetic route towards gentiodelphin. Both possible routes, i.e. 3'-O-glucosylation followed by the aromatic 5-O-acylation or vice versa are displayed and thought to be present in Gentiana [PMID 9881162] [PMID 12857844]. The glucosyltransferases involved in the biosynthesis of gentiodelphin are highly position specific and follow a defined order which is the 3-O-glucosylation followed by the 5-O-glucosylation and the subsequent 3'-O-glucosylation of the delphinidin backbone [PMID 12857844]. Although the function of the anthocyanin 3'-O-glucosyltransferase characterized in Clitoria ternatea (compare ternatin C5 biosynthesis) is very similar to the 3'GT involved in the biosynthesis of gentiodelphin (this pathway) there are differences, i.e. substrate preference between those enzymes with regard to the occurrence of acyl groups in the anthocyanidin molecule. The aromatic acylation with two caffeoyl residues also exhibits strict substrate specificity. The 5-aromatic acyltransferase [PMID 9363752] [PMID 9881162] can only acylate the 5-O-glucoside but not the 3, 7 or 3' positions of anthocyanins. This enzyme has been located to the cytosol of the outer epidermal cells of petals [PMID 9881162] which coincides with the location of the 3'-O-glucosyltransferase whose activity has been only found in petals but not in sepals of Gentiana triflora [PMID 12857844]. The aromatic 3'-acyltransferase shaping the final structure of gentiodelphin has not yet been identified and remains to be characterized.
